Dual specificity mitogen-activated protein kinase kinase 4 (Dual specificity mitogen-activated protein kinase kinase 7, Map2k7, UniProt Q4KSH7)

Organism: Rattus norvegicus
EC: 2.7.12.2

Function
Dual specificity protein kinase which acts as an essential component of the MAP kinase signal transduction pathway. Essential component of the stress-activated protein kinase/c-Jun N-terminal kinase (SAP/JNK) signaling pathway. With MAP2K4/MKK4, is the one of the only known kinase to directly activate the stress-activated protein kinase/c-Jun N-terminal kinases MAPK8/JNK1, MAPK9/JNK2 and MAPK10/JNK3. MAP2K4/MKK4 and MAP2K7/MKK7 both activate the JNKs by phosphorylation, but they differ in their preference for the phosphorylation site in the Thr-Pro-Tyr motif. MAP2K4/MKK4 shows preference for phosphorylation of the Tyr residue and MAP2K7/MKK7 for the Thr residue. The monophosphorylation of JNKs on the Thr residue is sufficient to increase JNK activity indicating that MAP2K7/MKK7 is important to trigger JNK activity, while the additional phosphorylation of the Tyr residue by MAP2K4/MKK4 ensures optimal JNK activation. Has a specific role in JNK signal transduction pathway activated by proinflammatory cytokines. The MKK/JNK signaling pathway is also involved in mitochondrial death signaling pathway, including the release cytochrome c, leading to apoptosis.

Reactions it takes part in
Ras-related C3 botulinum toxin substrate 1 => Dual specificity mitogen-activated protein kinase kinase 4 + Dual specificity mitogen-activated protein kinase kinase 7 + Dual specificity mitogen-activated protein kinase kinase 3 + Dual specificity mitogen-activated protein kinase kinase 6
Dual specificity mitogen-activated protein kinase kinase 4 + Dual specificity mitogen-activated protein kinase kinase 7 => Mitogen-activated protein kinase 8

Regulation
Mitogen-activated protein kinase kinase kinase 1 without Magnesium activates (+) Dual specificity mitogen-activated protein kinase kinase 4
Dual specificity mitogen-activated protein kinase kinase 4 activates (+) Mitogen-activated protein kinase 8 without Magnesium
TGF-beta-activated kinase 1 and MAP3K7-binding protein 2 activates (+) Dual specificity mitogen-activated protein kinase kinase 4